Glycosaminoglycan degradation in Bipolaris sorokiniana
Subsystem of Bipolaris_sorokiniana_COBRApy_compatible (JorgeAEP/JorgeEspejel_MasterThesis), a genome-scale metabolic model of Bipolaris sorokiniana. It holds 11 reactions and 9 genes.

1. R07807_c, EC 3.2.1.23
   H2O + (Gal)2(GlcNAc)2(S)2 <-> D-Galactose + G13073  (system)
   Genes: XP_007699052.1 or XP_007700086.1 or XP_007702833.1
   Note: Included by getKEGGModelForOrganism (using HMMs)

2. N-acetyl-D-glucosamine-6-sulfate 6-sulfohydrolase, EC 3.1.6.14
   H2O + G13073 <-> Sulfate + G13074  (system)
   Genes: COCSADRAFT_168273
   Note: Included by getKEGGModelForOrganism (using HMMs)

3. L-iduronate-2-sulfate 2-sulfohydrolase, EC 3.1.6.13
   H2O + (GlcA)2(GlcN)1(GlcNAc)1(LIdoA)1(S)4 <-> Sulfate + (GlcA)2(GlcN)1(GlcNAc)1(LIdoA)1(S)3  (system)
   Genes: COCSADRAFT_33247
   Note: Included by getKEGGModelForOrganism (using HMMs)

4. N-acetyl-D-glucosamine-6-sulfate 6-sulfohydrolase, EC 3.1.6.14
   H2O + (GlcA)1(GlcNAc)1(S)1 <-> Sulfate + (GlcA)1(GlcNAc)1  (system)
   Genes: COCSADRAFT_168273
   Note: Included by getKEGGModelForOrganism (using HMMs)

5. L-iduronate-2-sulfate 2-sulfohydrolase, EC 3.1.6.13
   H2O + (GalNAc)2(GlcA)1(LIdoA)1(S)3 <-> Sulfate + (GalNAc)2(GlcA)1(LIdoA)1(S)2  (system)
   Genes: COCSADRAFT_33247
   Note: Included by getKEGGModelForOrganism (using HMMs)

6. N-acetyl-D-galactosamine-4-sulfate 4-sulfohydrolase, EC 3.1.6.12
   H2O + (GalNAc)2(GlcA)1(S)2 <-> Sulfate + (GalNAc)2(GlcA)1(S)1  (system)
   Genes: COCSADRAFT_33247
   Note: Included by getKEGGModelForOrganism (using HMMs)

7. R07809_c, EC 3.2.1.52
   H2O + G13074 <-> N-Acetyl-D-glucosamine + G01391  (system)
   Genes: XP_007695599.1 or XP_007700591.1
   Note: Included by getKEGGModelForOrganism (using HMMs)

8. R10831, EC 3.2.1.52
   H2O + G00711 <-> N-Acetyl-D-glucosamine + G10008  (system)
   Genes: XP_007703197.1
   Note: Included by getKEGGModelForOrganism (using HMMs)

9. R07810_c, EC 3.2.1.52
   H2O + G13073 <-> N-Acetyl-D-glucosamine 6-sulfate + G01391  (system)
   Genes: XP_007695599.1 or XP_007700591.1
   Note: Included by getKEGGModelForOrganism (using HMMs)

10. R07818, EC 3.2.1.31
   H2O + (GlcA)2(GlcNAc)1(S)1 <-> D-Glucuronate + (GlcA)1(GlcNAc)1(S)1  (system)
   Genes: XP_007699817.1
   Note: Included by getKEGGModelForOrganism (using HMMs)

11. beta-D-glucuronoside glucuronosohydrolase, EC 3.2.1.31
   H2O + G00526 -> D-Glucuronate + G00711  (system)
   Genes: XP_007699817.1
   Note: Included by getKEGGModelForOrganism (using HMMs)